Clusters of the STRING functional association network
Organism: Theileria orientalis strain Shintoku

CaM pathway, and Reproduction: TOT_020000871, TOT_030000307, TOT_040000960, TOT_010000619, TOT_010001141, TOT_020000659, TOT_020000126, TOT_020000373, TOT_020000481, TOT_020000839
PKA activation, and ADP-ribosylation factor family: TOT_020000871, TOT_020000126, TOT_020000373, TOT_020000481, TOT_020000839
Cytoplasmic microtubule organization, and PPR repeat: TOT_010001263, TOT_040000457, TOT_020000709, TOT_030000329, TOT_020000817, TOT_030000450, TOT_010000809, TOT_030000612, TOT_040000921, TOT_040000604, TOT_040000821, TOT_010000138
Gamma-tubulin complex, and PPR repeat: TOT_040000457, TOT_020000709, TOT_020000817, TOT_030000612, TOT_040000921, TOT_010000138
Organellar ribosome, and Ribosomal protein L4/L1e: TOT_020001096, TOT_020000275, TOT_040000203, TOT_040000947, TOT_010000628, TOT_010000838, TOT_010000450, TOT_040000530, TOT_030000021, TOT_040000924, TOT_040000840
Translation initiation factor 2A, and Regulation of translation in response to stress: TOT_020000425, TOT_010000379, TOT_010001111, TOT_020000400, TOT_020000649, TOT_010000636
Mitochondrial envelope, and Rhomboid family: TOT_010001194, TOT_010000833, TOT_030000132, TOT_040000027, TOT_040000042, TOT_040000955, TOT_010000350, TOT_010000403, TOT_010001322, TOT_020000129, TOT_020000346, TOT_020000813, TOT_030000070, TOT_030000234, TOT_030000309, TOT_030000441, TOT_010000344, TOT_010001255, TOT_010000692, TOT_010000756, TOT_010001066, TOT_020000390, TOT_020000419, TOT_020000757, TOT_020000812, TOT_030000445, TOT_030000455, TOT_030000664, TOT_040000212, TOT_040000572, TOT_010001248, TOT_010000896, TOT_010000955, TOT_010001353, TOT_020001034, TOT_020000554, TOT_030000117, TOT_030000331, TOT_030000368, TOT_030000423, TOT_010000664, TOT_010000900, TOT_010000989, TOT_020000030, TOT_020000200, TOT_020000441, TOT_020000558, TOT_020000869, TOT_040000386, TOT_040000539, TOT_040000633, TOT_010000137, TOT_010000061, TOT_010000096, TOT_010000085, TOT_010000175
Mitochondrion organization, and Mitochondrial calcium ion transport: TOT_010000833, TOT_030000132, TOT_040000042, TOT_040000955, TOT_010000403, TOT_010001322, TOT_020000346, TOT_020000813, TOT_030000070, TOT_030000309, TOT_030000441, TOT_010000344, TOT_010001255, TOT_010000692, TOT_010000756, TOT_010001066, TOT_020000419, TOT_020000812, TOT_030000445, TOT_030000664, TOT_010001248, TOT_010000896, TOT_010000955, TOT_020000554, TOT_030000117, TOT_010000900, TOT_010000989, TOT_020000558, TOT_020000869, TOT_010000061, TOT_010000175
Mitochondrial protein import: TOT_010000833, TOT_030000132, TOT_010001322, TOT_020000346, TOT_020000813, TOT_030000441, TOT_010000692, TOT_010000756, TOT_020000812, TOT_010000896, TOT_010000955, TOT_010000900
TIM23 mitochondrial import inner membrane translocase complex: TOT_020000346, TOT_020000813, TOT_010000692, TOT_010000955, TOT_010000900
Mixed, incl. Organellar small ribosomal subunit, and Ribosomal protein S12/S23: TOT_020001096, TOT_040000203, TOT_010000628, TOT_010000450, TOT_030000021, TOT_040000840
Mitochondrial calcium ion transport, and Rhomboid family: TOT_040000042, TOT_040000955, TOT_010000344, TOT_010001255, TOT_010001066, TOT_020000419, TOT_030000445, TOT_030000664, TOT_010001248, TOT_020000554, TOT_030000117, TOT_020000558, TOT_020000869, TOT_010000061, TOT_010000175
Mitochondrial calcium ion transport: TOT_040000042, TOT_040000955, TOT_010000344, TOT_010001255, TOT_010001066, TOT_030000445, TOT_030000664, TOT_010001248, TOT_030000117, TOT_010000175
Prohibitin homologues, and Mitochondrial calcium ion transport: TOT_010001255, TOT_030000445, TOT_030000664, TOT_010001248, TOT_010000175
Mixed, incl. Respiratory electron transport, and Mitochondrial carrier protein: TOT_010001194, TOT_040000027, TOT_010000350, TOT_020000129, TOT_030000234, TOT_020000390, TOT_020000757, TOT_030000455, TOT_040000212, TOT_040000572, TOT_010001353, TOT_020001034, TOT_030000331, TOT_030000368, TOT_030000423, TOT_010000664, TOT_020000030, TOT_020000200, TOT_020000441, TOT_040000386, TOT_040000539, TOT_040000633, TOT_010000137, TOT_010000096, TOT_010000085
Respiratory electron transport, and Pyroptosis: TOT_010001194, TOT_040000027, TOT_030000234, TOT_020000390, TOT_030000455, TOT_040000212, TOT_040000572, TOT_020001034, TOT_030000368, TOT_010000664, TOT_020000030, TOT_020000200, TOT_040000386, TOT_040000539, TOT_040000633, TOT_010000137, TOT_010000096, TOT_010000085
Respirasome, and Peptidase M16, N-terminal: TOT_010001194, TOT_040000027, TOT_020000390, TOT_040000212, TOT_040000572, TOT_030000368, TOT_020000030, TOT_020000200, TOT_040000539, TOT_010000137
Cytochrome complex: TOT_010001194, TOT_040000027, TOT_040000572, TOT_020000030, TOT_040000539
Heme biosynthesis, and Cytoprotection by HMOX1: TOT_030000234, TOT_010000664, TOT_040000386, TOT_040000633, TOT_010000096
Erv1 / Alr family, and Respiratory chain complex IV assembly: TOT_020000192, TOT_010000849, TOT_030000049, TOT_030000754, TOT_010001009
Mixed, incl. Proton-transporting two-sector ATPase complex, and Signal peptide processing: TOT_010000348, TOT_020000024, TOT_020000042, TOT_020001038, TOT_030000073, TOT_030000317, TOT_030000384, TOT_030000444, TOT_030000569, TOT_030000839, TOT_040000581, TOT_010001013, TOT_020000753, TOT_040000099, TOT_040000934, TOT_010000574, TOT_010000922, TOT_020000664, TOT_020000698, TOT_030000029, TOT_030000906, TOT_030000258, TOT_030000810, TOT_040000473, TOT_010001249, TOT_010001314, TOT_020000242, TOT_020000516, TOT_030000788, TOT_040000196, TOT_040000210, TOT_040000295, TOT_040000580, TOT_010000929, TOT_020000431, TOT_020000475, TOT_030000101, TOT_030000111, TOT_030000225, TOT_040000080, TOT_040000415, TOT_040000480, TOT_010000066, TOT_010001213, TOT_040000789, TOT_010000020, TOT_010001222
Mixed, incl. Proton-transporting two-sector ATPase complex, and CS domain: TOT_010000348, TOT_020000024, TOT_020000042, TOT_020001038, TOT_030000317, TOT_030000384, TOT_030000569, TOT_030000839, TOT_020000753, TOT_040000099, TOT_040000934, TOT_010000574, TOT_020000664, TOT_030000029, TOT_030000906, TOT_030000258, TOT_030000810, TOT_040000473, TOT_010001314, TOT_020000242, TOT_020000516, TOT_030000788, TOT_040000196, TOT_040000210, TOT_040000295, TOT_040000580, TOT_010000929, TOT_020000431, TOT_020000475, TOT_030000101, TOT_030000111, TOT_030000225, TOT_040000080, TOT_040000480, TOT_010000066, TOT_010001213, TOT_010000020, TOT_010001222
Proton-transporting two-sector ATPase complex: TOT_010000348, TOT_020000024, TOT_020000042, TOT_020001038, TOT_030000569, TOT_030000839, TOT_020000753, TOT_040000099, TOT_030000029, TOT_030000906, TOT_030000258, TOT_040000473, TOT_010001314, TOT_040000196, TOT_040000210, TOT_040000580, TOT_020000431, TOT_020000475, TOT_040000480, TOT_010001222
Insulin receptor recycling: TOT_020000024, TOT_030000839, TOT_040000099, TOT_030000029, TOT_040000473, TOT_040000196, TOT_040000210, TOT_040000580, TOT_020000431, TOT_020000475, TOT_040000480
Insulin receptor recycling: TOT_040000099, TOT_030000029, TOT_040000473, TOT_040000196, TOT_020000431
Proton-transporting ATP synthase complex: TOT_010000348, TOT_020001038, TOT_020000753, TOT_030000258, TOT_010001314, TOT_010001222
Mixed, incl. CS domain, and Transmembrane: TOT_030000317, TOT_040000934, TOT_010000574, TOT_020000242, TOT_020000516, TOT_030000788, TOT_040000295, TOT_030000101, TOT_030000111, TOT_030000225, TOT_040000080, TOT_010000066, TOT_010001213, TOT_010000020
Signal peptide processing: TOT_030000073, TOT_010000922, TOT_010001249, TOT_040000415, TOT_040000789
Mixed, incl. Metallopeptidase activity, and Ubiquinol biosynthesis: TOT_010001080, TOT_020000238, TOT_020000340, TOT_020000955, TOT_030000053, TOT_030000778, TOT_040000123, TOT_040000365, TOT_040000442, TOT_010000473, TOT_020001032, TOT_020000240, TOT_020000952, TOT_030000025, TOT_030000075, TOT_030000431, TOT_040000923, TOT_010001186, TOT_020000747, TOT_030000604, TOT_030000779, TOT_010000293, TOT_020000954, TOT_030000161, TOT_010000356, TOT_020000180, TOT_020000933, TOT_040000554, TOT_010001205, TOT_010000245, TOT_010001228
Ubiquinol biosynthesis, and Terpenoid backbone biosynthesis: TOT_020000340, TOT_020000955, TOT_030000053, TOT_040000123, TOT_010000473, TOT_020001032, TOT_020000952, TOT_030000025, TOT_030000075, TOT_030000431, TOT_020000747, TOT_030000604, TOT_020000954, TOT_030000161, TOT_020000180, TOT_020000933, TOT_010001205
Ubiquinol biosynthesis: TOT_040000123, TOT_030000075, TOT_030000604, TOT_020000180, TOT_020000933, TOT_010001205
Terpenoid backbone biosynthesis: TOT_020000955, TOT_020000952, TOT_030000025, TOT_030000431, TOT_020000747, TOT_020000954, TOT_030000161
Glutathione metabolism, and Peptidase M16, C-terminal: TOT_010001080, TOT_020000238, TOT_030000778, TOT_040000365, TOT_040000442, TOT_020000240, TOT_040000923, TOT_010001186, TOT_030000779, TOT_010000293, TOT_010000356, TOT_040000554, TOT_010000245, TOT_010001228
Peptidase M16, C-terminal, and PDZ superfamily: TOT_020000238, TOT_040000442, TOT_010001186, TOT_010000293, TOT_040000554
Glutathione conjugation, and Metalloexopeptidase activity: TOT_030000778, TOT_040000365, TOT_030000779, TOT_010000356, TOT_010000245, TOT_010001228
Mixed, incl. Iron-sulfur cluster assembly, and Mitochondrial iron-sulfur cluster biogenesis: TOT_020000595, TOT_030000682, TOT_040000322, TOT_010000448, TOT_030000134, TOT_030000931, TOT_020000179, TOT_020000718, TOT_020001085, TOT_030000308, TOT_040000966, TOT_040000627, TOT_010000405, TOT_010001298, TOT_010000901, TOT_010001362, TOT_020000398, TOT_030000037, TOT_030000428, TOT_030000772, TOT_040000334, TOT_040000630, TOT_010001191, TOT_010001352, TOT_020000446, TOT_030000776, TOT_040000294, TOT_040000338, TOT_040000534, TOT_010000019, TOT_010000232, TOT_010000056, TOT_040000976, TOT_010000179
Iron-sulfur cluster assembly, and Mitochondrial iron-sulfur cluster biogenesis: TOT_020000595, TOT_030000682, TOT_040000322, TOT_030000134, TOT_030000931, TOT_020000179, TOT_020001085, TOT_040000627, TOT_010000405, TOT_010001298, TOT_010000901, TOT_030000037, TOT_030000428, TOT_040000334, TOT_010001191, TOT_010001352, TOT_020000446, TOT_040000294, TOT_040000534, TOT_010000019, TOT_010000232, TOT_010000056, TOT_040000976, TOT_010000179
Iron-sulfur cluster assembly, and Monothiol glutaredoxin-related: TOT_030000682, TOT_040000322, TOT_030000134, TOT_030000931, TOT_020000179, TOT_040000627, TOT_010000405, TOT_010001298, TOT_010000901, TOT_030000428, TOT_040000334, TOT_010001191, TOT_010001352, TOT_040000294, TOT_010000019, TOT_010000056, TOT_040000976, TOT_010000179
FeS cluster biogenesis, and Cellular iron ion homeostasis: TOT_030000931, TOT_040000334, TOT_010001352, TOT_040000294, TOT_010000179
Monothiol glutaredoxin-related, and Flavodoxin: TOT_020000179, TOT_040000627, TOT_010000405, TOT_010001298, TOT_040000976
